MapMan bin: Lipid metabolism > fatty acid biosynthesis > endoplasmic reticulum-localized fatty acid elongase (FAE) system > very long chain fatty acid elongation
Species: Sequoiadendron giganteum
Database: MapMan bin assignment (PLAZA 5.0)
Identifier: 5.1.6.2
Parent bin: Lipid metabolism > fatty acid biosynthesis > endoplasmic reticulum-localized fatty acid elongase (FAE) system
Child terms with annotated genes: Lipid metabolism > fatty acid biosynthesis > endoplasmic reticulum-localized fatty acid elongase (FAE) system > very long chain fatty acid elongation > catalytic protein (CER2) (2)

Lipid metabolism > fatty acid biosynthesis > endoplasmic reticulum-localized fatty acid elongase (FAE) system > very long chain fatty acid elongation > catalytic protein (CER2) (2):
SEGI_08413, SEGI_28149
